4-aminobutanoate degradation in Sander lucioperca

Class: Amino-acid degradation. Proteins placed by automatic annotation (unreviewed entries).

Member: succinate-semialdehyde dehydrogenase (NAD(+)) (EC 1.2.1.24); succinate-semialdehyde dehydrogenase [NAD(P)(+)] (EC 1.2.1.16). Genes: aldh5a1 (A0A8C9X9E4)
  succinate semialdehyde + NAD(+) + H2O = succinate + NADH + 2 H(+) [RHEA:13217]
